Spermidine biosynthesis in Roseivirga echinicomitans

Class: Amine and polyamine biosynthesis. Proteins placed by automatic annotation (unreviewed entries).

Sub-pathway: spermidine from putrescine
Step 1 of 1: spermidine synthase (EC 2.5.1.16). Genes: speE (AWN68_08330, A0A150X1U9)
  S-adenosyl 3-(methylsulfanyl)propylamine + putrescine = S-methyl-5'-thioadenosine + spermidine + H(+) [RHEA:12721]
